Gut microbiome atlas model msp_0927: Benzoate degradation
Organism: unclassified Erysipelatoclostridium (metagenomic species pangenome msp_0927)
5 reactions.
The model file names no subsystems; reactions are grouped by the subsystem or pathway that their identifiers have in BiGG, VMH, KEGG or MetaCyc, so a group may be only a fragment of its pathway.

reaction | equation | compartment | EC | gene rule | PMID
4-hydroxybenzoate,NADPH:oxygen oxidoreductase (1-hydroxylating, | NADPH + O2 + 2 H+ + 4-Hydroxybenzoate => H2O + NADP + CO2 + Quinol | cytosol | 1.14.13.64 | - | -
(S)-3-Hydroxybutanoyl-CoA:NADP+ oxidoreductase | NADPH + H+ + Acetoacetyl-CoA => NADP + (S)-3-Hydroxybutyryl-CoA | cytosol | 1.1.1.157 | - | -
Glutaconyl-1-CoA carboxy-lyase | H+ + Glutaconyl-1-CoA => CO2 + Crotonyl-CoA | cytosol | 4.1.1.70 | - | -
4-Carboxymuconolactone carboxy-lyase | H+ + 4-Carboxymuconolactone <=> CO2 + 3-oxoadipate-enol-lactone | cytosol | 4.1.1.44 | - | -
rxn03864 | NADH + H+ + 2-Oxocyclohexane-1-carbonyl-CoA => NAD + 2-Hydroxycyclohexane-1-carboxyl-CoA | cytosol | 1.1.1.- | - | -